XMP biosynthesis via de novo pathway in Anopheles epiroticus

Class: Purine metabolism. Proteins placed by automatic annotation (unreviewed entries).

Sub-pathway: XMP from IMP
Step 1 of 1: IMP dehydrogenase (EC 1.1.1.205). Genes: AEPI000127 (A0A182NZP6)
  IMP + NAD(+) + H2O = XMP + NADH + H(+) [RHEA:11708]
